Organism: Secale cereale
Source: MapMan bin assignment (PLAZA 5.0)

Genes assigned to this bin (3):
- GWHGASIY025052
- GWHGASIY007483
- GWHGASIY008388

MapMan bin: Protein biosynthesis > translation elongation > eEF5 poly-P/G elongation factor activity > poly-P/G elongation factor (eEF5/eIF5A)
Identifier: 17.5.3.1
Parent bin: Protein biosynthesis > translation elongation > eEF5 poly-P/G elongation factor activity
